# Homologous recombination - Ottowia testudinis
KEGG pathway otd03440
Organism: Ottowia testudinis (Prokaryotes > Bacteria > Betaproteobacteria > Ottowia)
The steps and any description are KEGG's general ones. This genome's genes are matched to them by orthology.
Class: Genetic Information Processing > Replication and repair

## Genes
recJ (J1M35_07480): single-stranded-DNA-specific exonuclease RecJ [K07462; EC 3.1.-.-]
ssb (J1M35_01670): single-stranded DNA-binding protein [K03111]
recO (J1M35_11920): DNA repair protein RecO [K03584]
recR (J1M35_13875): recombination protein RecR [K06187]
recA (J1M35_01180): recombinase RecA [K03553]
polA (J1M35_07610): DNA polymerase I [K02335; EC 2.7.7.7]
ruvA (J1M35_17895): Holliday junction branch migration protein RuvA [K03550]
ruvB (J1M35_17880): Holliday junction branch migration DNA helicase RuvB [K03551; EC 5.6.2.4]
ruvC (J1M35_17730): crossover junction endodeoxyribonuclease RuvC [K01159; EC 3.1.21.10]
recG (J1M35_02885): ATP-dependent DNA helicase RecG [K03655; EC 5.6.2.4]
J1M35_19285: putative DNA binding domain-containing protein [K03655; EC 5.6.2.4]
dnaE (J1M35_06265): DNA polymerase III subunit alpha [K02337; EC 2.7.7.7]
J1M35_00010: DNA polymerase III subunit beta [K02338; EC 2.7.7.7]
dnaX (J1M35_13890): DNA polymerase III subunit gamma/tau [K02343; EC 2.7.7.7]
J1M35_02525: DNA polymerase III subunit delta [K02340; EC 2.7.7.7]
J1M35_09970: DNA polymerase III subunit delta' [K02341; EC 2.7.7.7]
J1M35_03205: 3'-5' exonuclease [K02342; EC 2.7.7.7]
J1M35_03235: hypothetical protein [K02342; EC 2.7.7.7]
dnaQ (J1M35_15300): DNA polymerase III subunit epsilon [K02342; EC 2.7.7.7]
J1M35_11530: DNA polymerase III subunit chi [K02339; EC 2.7.7.7]
priA (J1M35_03095): primosomal protein N' [K04066; EC 5.6.2.4]
priB (J1M35_15380): primosomal replication protein N [K02686]
